Receptor: Os04g0681400
Organism: Oryza sativa Japonica Group

Ligands in cell-cell communication lists:
- Os09g0494200: listed by PlantPhoneDB; from orthologs